Pathway: Purine metabolism - Streptococcus sanguinis
KEGG pathway ssa00230
Organism: Streptococcus sanguinis (Prokaryotes > Bacteria > Bacilli > Streptococcus)
Genes are placed on KEGG's reference pathway by orthology. The organism may not use every step.
Class: Metabolism > Nucleotide metabolism

[De novo purine biosynthesis, PRPP + glutamine => IMP (module M00048, complete in this genome)]
Step 1: 5-Phospho-alpha-D-ribose 1-diphosphate + L-Glutamine => 5-Phosphoribosylamine. 5-Phosphoribosylamine + Diphosphate + L-Glutamate <=> L-Glutamine + 5-Phospho-alpha-D-ribose 1-diphosphate + H2O (R01072, EC 2.4.2.14). Catalysed by amidophosphoribosyltransferase: purF (SSA_0031).
Step 2: 5-Phosphoribosylamine => 5'-Phosphoribosylglycinamide. ATP + 5-Phosphoribosylamine + Glycine <=> ADP + Orthophosphate + 5'-Phosphoribosylglycinamide (R04144, EC 6.3.4.13). Catalysed by phosphoribosylamine---glycine ligase: purD (SSA_0037).
Step 3: 5'-Phosphoribosylglycinamide => 5'-Phosphoribosyl-N-formylglycinamide. 10-Formyltetrahydrofolate + 5'-Phosphoribosylglycinamide <=> Tetrahydrofolate + 5'-Phosphoribosyl-N-formylglycinamide (R04325, EC 2.1.2.2). Catalysed by phosphoribosylglycinamide formyltransferase 1: purN (SSA_0033).
Step 4: 5'-Phosphoribosyl-N-formylglycinamide => 2-(Formamido)-N1-(5'-phosphoribosyl)acetamidine. ATP + 5'-Phosphoribosyl-N-formylglycinamide + L-Glutamine + H2O <=> ADP + Orthophosphate + 2-(Formamido)-N1-(5'-phosphoribosyl)acetamidine + L-Glutamate (R04463, EC 6.3.5.3). Catalysed by phosphoribosylformylglycinamidine synthase: purL (SSA_0030).
Step 5: 2-(Formamido)-N1-(5'-phosphoribosyl)acetamidine => Aminoimidazole ribotide. ATP + 2-(Formamido)-N1-(5'-phosphoribosyl)acetamidine <=> ADP + Orthophosphate + Aminoimidazole ribotide (R04208, EC 6.3.3.1). Catalysed by phosphoribosylformylglycinamidine cyclo-ligase: purM (SSA_0032).
Step 6: Aminoimidazole ribotide => 5-Carboxyamino-1-(5-phospho-D-ribosyl)imidazole. ATP + Aminoimidazole ribotide + HCO3- <=> ADP + Orthophosphate + 5-Carboxyamino-1-(5-phospho-D-ribosyl)imidazole (R07404, EC 6.3.4.18). Catalysed by 5-(carboxyamino)imidazole ribonucleotide synthase: purK (SSA_0040).
Step 7: 5-Carboxyamino-1-(5-phospho-D-ribosyl)imidazole <=> 1-(5-Phospho-D-ribosyl)-5-amino-4-imidazolecarboxylate (R07405, EC 5.4.99.18). Catalysed by 5-(carboxyamino)imidazole ribonucleotide mutase: purE (SSA_0039).
Step 8: 1-(5-Phospho-D-ribosyl)-5-amino-4-imidazolecarboxylate <=> 1-(5'-Phosphoribosyl)-5-amino-4-(N-succinocarboxamide)-imidazole. ATP + 1-(5-Phospho-D-ribosyl)-5-amino-4-imidazolecarboxylate + L-Aspartate <=> ADP + Orthophosphate + 1-(5'-Phosphoribosyl)-5-amino-4-(N-succinocarboxamide)-imidazole (R04591, EC 6.3.2.6). Catalysed by phosphoribosylaminoimidazole-succinocarboxamide synthase: purC (SSA_0028).
Step 9: 1-(5'-Phosphoribosyl)-5-amino-4-(N-succinocarboxamide)-imidazole <=> 1-(5'-Phosphoribosyl)-5-amino-4-imidazolecarboxamide. 1-(5'-Phosphoribosyl)-5-amino-4-(N-succinocarboxamide)-imidazole <=> Fumarate + 1-(5'-Phosphoribosyl)-5-amino-4-imidazolecarboxamide (R04559, EC 4.3.2.2). Catalysed by adenylosuccinate lyase: purB (SSA_0046).
Step 10: 1-(5'-Phosphoribosyl)-5-amino-4-imidazolecarboxamide => 1-(5'-Phosphoribosyl)-5-formamido-4-imidazolecarboxamide. 10-Formyltetrahydrofolate + 1-(5'-Phosphoribosyl)-5-amino-4-imidazolecarboxamide <=> Tetrahydrofolate + 1-(5'-Phosphoribosyl)-5-formamido-4-imidazolecarboxamide (R04560, EC 2.1.2.3). Catalysed by phosphoribosylaminoimidazolecarboxamide formyltransferase / IMP cyclohydrolase: purH (SSA_0035).
Step 11: 1-(5'-Phosphoribosyl)-5-formamido-4-imidazolecarboxamide <=> IMP. IMP + H2O <=> 1-(5'-Phosphoribosyl)-5-formamido-4-imidazolecarboxamide (R01127, EC 3.5.4.10). Catalysed by phosphoribosylaminoimidazolecarboxamide formyltransferase / IMP cyclohydrolase: purH.

[Guanine ribonucleotide biosynthesis, IMP => GDP,GTP (module M00050, partly present)]
Step 1: IMP => Xanthosine 5'-phosphate. IMP + NAD+ + H2O <=> Xanthosine 5'-phosphate + NADH + H+ (R01130, EC 1.1.1.205). Catalysed by IMP dehydrogenase: guaB (SSA_2374).
Step 2: Xanthosine 5'-phosphate => GMP. ATP + Xanthosine 5'-phosphate + Ammonia <=> AMP + Diphosphate + GMP (R01230, EC 6.3.5.2). Catalysed by GMP synthase (glutamine-hydrolysing): guaA (SSA_1163). Alternatively: ATP + Xanthosine 5'-phosphate + L-Glutamine + H2O <=> AMP + Diphosphate + GMP + L-Glutamate (R01231, EC 6.3.5.2). Catalysed by GMP synthase (glutamine-hydrolysing): guaA.
Step 3: GMP <=> GDP. ATP + GMP <=> ADP + GDP (R00332, EC 2.7.4.8). Catalysed by guanylate kinase: gmk (SSA_1851).
Step 4: GDP <=> GTP. Reaction R00330. No gene is listed for this step.

[Adenine ribonucleotide biosynthesis, IMP => ADP,ATP (module M00049, partly present)]
Step 1: IMP => N6-(1,2-Dicarboxyethyl)-AMP. GTP + IMP + L-Aspartate <=> GDP + Orthophosphate + N6-(1,2-Dicarboxyethyl)-AMP (R01135, EC 6.3.4.4). Catalysed by adenylosuccinate synthase: purA (SSA_2185).
Step 2: N6-(1,2-Dicarboxyethyl)-AMP => AMP. N6-(1,2-Dicarboxyethyl)-AMP <=> Fumarate + AMP (R01083, EC 4.3.2.2). Catalysed by adenylosuccinate lyase: purB.
Step 3: AMP <=> ADP. ATP + AMP <=> 2 ADP (R00127, EC 2.7.4.3). Catalysed by adenylate kinase: adk (SSA_0128).
Step 4: ADP <=> ATP. Reaction R00331. No gene is listed for this step.

[Further reactions]
- Inosine <=> Hypoxanthine. Inosine + Orthophosphate <=> Hypoxanthine + alpha-D-Ribose 1-phosphate (R01863, EC 2.4.2.1). Catalysed by purine-nucleoside phosphorylase: punA (SSA_1259); purine-nucleoside phosphorylase: deoD (SSA_1258), SSA_2046.
- Guanosine <=> Guanine. Guanosine + Orthophosphate <=> Guanine + alpha-D-Ribose 1-phosphate (R02147, EC 2.4.2.1). Catalysed by purine-nucleoside phosphorylase: punA; purine-nucleoside phosphorylase: deoD, SSA_2046.
- D-Ribose 5-phosphate => 5-Phospho-alpha-D-ribose 1-diphosphate. ATP + D-Ribose 5-phosphate <=> AMP + 5-Phospho-alpha-D-ribose 1-diphosphate (R01049, EC 2.7.6.1). Catalysed by ribose-phosphate pyrophosphokinase: prsA (SSA_0020), prs (SSA_1212).
- 1-(5'-Phosphoribosyl)-5-amino-4-imidazolecarboxamide <=> 5-Amino-4-imidazolecarboxyamide. 1-(5'-Phosphoribosyl)-5-amino-4-imidazolecarboxamide + Diphosphate <=> 5-Amino-4-imidazolecarboxyamide + 5-Phospho-alpha-D-ribose 1-diphosphate (R04378, EC 2.4.2.7). Catalysed by adenine phosphoribosyltransferase: apt (SSA_1421).
- Hypoxanthine => IMP. IMP + Diphosphate <=> Hypoxanthine + 5-Phospho-alpha-D-ribose 1-diphosphate (R01132, EC 2.4.2.8). Catalysed by hypoxanthine phosphoribosyltransferase: hpt (SSA_0014).
- Adenine <=> Deoxyadenosine. Deoxyadenosine + Orthophosphate <=> Adenine + 2-Deoxy-D-ribose 1-phosphate (R02557, EC 2.4.2.1). Catalysed by purine-nucleoside phosphorylase: punA; purine-nucleoside phosphorylase: deoD, SSA_2046.
- dAMP <=> dADP. ATP + dAMP <=> ADP + dADP (R01547, EC 2.7.4.3). Catalysed by adenylate kinase: adk.
- Deoxyinosine <=> Hypoxanthine. Deoxyinosine + Orthophosphate <=> Hypoxanthine + 2-Deoxy-D-ribose 1-phosphate (R02748, EC 2.4.2.1). Catalysed by purine-nucleoside phosphorylase: punA; purine-nucleoside phosphorylase: deoD, SSA_2046.
- AMP <=> Adenine. AMP + Diphosphate <=> Adenine + 5-Phospho-alpha-D-ribose 1-diphosphate (R00190, EC 2.4.2.7). Catalysed by adenine phosphoribosyltransferase: apt.
- Adenosine <=> Adenine. Adenosine + Orthophosphate <=> Adenine + alpha-D-Ribose 1-phosphate (R01561, EC 2.4.2.1). Catalysed by purine-nucleoside phosphorylase: punA; purine-nucleoside phosphorylase: deoD, SSA_2046.
- Xanthine => Xanthosine 5'-phosphate. Xanthosine 5'-phosphate + Diphosphate <=> Xanthine + 5-Phospho-alpha-D-ribose 1-diphosphate (R02142, EC 2.4.2.22, 2.4.2.8). Catalysed by hypoxanthine phosphoribosyltransferase: hpt; xanthine phosphoribosyltransferase: xpt (SSA_1134).
- Xanthosine <=> Xanthine. Xanthosine + Orthophosphate <=> Xanthine + alpha-D-Ribose 1-phosphate (R02297, EC 2.4.2.1). Catalysed by purine-nucleoside phosphorylase: punA; purine-nucleoside phosphorylase: deoD, SSA_2046.
- Carbamoyl phosphate => HCO3- + Ammonia. ATP + Ammonia + HCO3- <=> ADP + Carbamoyl phosphate + H2O (R00150, EC 2.7.2.2). Catalysed by carbamate kinase: arcC (SSA_0739).
- P1,P4-Bis(5'-adenosyl)tetraphosphate => ADP. P1,P4-Bis(5'-adenosyl)tetraphosphate + H2O <=> 2 ADP (R00125, EC 3.6.1.41). Catalysed by bis(5'-nucleosyl)-tetraphosphatase (symmetrical): SSA_0579.
- ADP => dADP. dADP + Thioredoxin disulfide + H2O <=> Thioredoxin + ADP (R02017, EC 1.17.4.1). Catalysed by ribonucleoside-diphosphate reductase alpha chain: nrdE (SSA_0770); ribonucleoside-diphosphate reductase beta chain: nrdF (SSA_0768).
- ATP => dATP. ATP + Formate <=> dATP + CO2 + H2O (R11634, EC 1.1.98.6). Catalysed by ribonucleoside-triphosphate reductase (formate): nrdD (SSA_2230).
- Guanine => GMP. GMP + Diphosphate <=> Guanine + 5-Phospho-alpha-D-ribose 1-diphosphate (R01229, EC 2.4.2.22, 2.4.2.8). Catalysed by hypoxanthine phosphoribosyltransferase: hpt; xanthine phosphoribosyltransferase: xpt.
- GDP => dGDP. dGDP + Thioredoxin disulfide + H2O <=> GDP + Thioredoxin (R02019, EC 1.17.4.1). Catalysed by ribonucleoside-diphosphate reductase alpha chain: nrdE; ribonucleoside-diphosphate reductase beta chain: nrdF.
- dGTP => dGMP. dGTP + H2O <=> dGMP + Diphosphate (R01855, EC 3.6.1.-). Catalysed by XTP/dITP diphosphohydrolase: SSA_1783.
- dGMP <=> dGDP. ATP + dGMP <=> ADP + dGDP (R02090, EC 2.7.4.8). Catalysed by guanylate kinase: gmk.
- N6-Succino-2-amino-2'-deoxyadenylate => dZMP. N6-Succino-2-amino-2'-deoxyadenylate <=> dZMP + Fumarate (R12851, EC 4.3.2.2). Catalysed by adenylosuccinate lyase: purB.
- dZMP => dZDP. dZMP + ATP <=> dZDP + ADP (R12852, EC 2.7.4.8). Catalysed by guanylate kinase: gmk.
- Deoxyguanosine <=> Guanine. Deoxyguanosine + Orthophosphate <=> Guanine + 2-Deoxy-D-ribose 1-phosphate (R01969, EC 2.4.2.1). Catalysed by purine-nucleoside phosphorylase: punA; purine-nucleoside phosphorylase: deoD, SSA_2046.
- GTP => Guanosine 3'-diphosphate 5'-triphosphate. ATP + GTP <=> AMP + Guanosine 3'-diphosphate 5'-triphosphate (R00429, EC 2.7.6.5). Catalysed by GTP diphosphokinase / guanosine-3',5'-bis(diphosphate) 3'-diphosphatase: relA (SSA_0250); GTP pyrophosphokinase: SSA_1210, SSA_1795.
- Guanosine 3',5'-bis(diphosphate) <=> GDP. Guanosine 3',5'-bis(diphosphate) + H2O <=> GDP + Diphosphate (R00336, EC 3.1.7.2). Catalysed by GTP diphosphokinase / guanosine-3',5'-bis(diphosphate) 3'-diphosphatase: relA.
- GTP => dGTP. GTP + Formate <=> dGTP + CO2 + H2O (R11633, EC 1.1.98.6). Catalysed by ribonucleoside-triphosphate reductase (formate): nrdD.
- ITP => IMP. ITP + H2O <=> IMP + Diphosphate (R00720, EC 3.6.1.66). Catalysed by XTP/dITP diphosphohydrolase: SSA_1783.
- ADP-ribose => D-Ribose 5-phosphate. ADP-ribose + H2O <=> AMP + D-Ribose 5-phosphate (R01054, EC 3.6.1.13, 3.6.1.-). Catalysed by ADP-ribose diphosphatase: SSA_1641.
- alpha-D-Ribose 1-phosphate <=> D-Ribose 5-phosphate (R01057, EC 5.4.2.2, 5.4.2.7). Catalysed by phosphoglucomutase: pgm (SSA_1204); phosphopentomutase: deoB (SSA_1260).
- XTP => Xanthosine 5'-phosphate. XTP + H2O <=> Xanthosine 5'-phosphate + Diphosphate (R02720, EC 3.6.1.66). Catalysed by XTP/dITP diphosphohydrolase: SSA_1783.
- dITP => 2'-Deoxyinosine 5'-phosphate. dITP + H2O <=> 2'-Deoxyinosine 5'-phosphate + Diphosphate (R03531, EC 3.6.1.66). Catalysed by XTP/dITP diphosphohydrolase: SSA_1783.
- 2',3'-Cyclic AMP => 3'-AMP. 2',3'-Cyclic AMP + H2O <=> 3'-AMP (R03537, EC 3.1.4.16). Catalysed by 2',3'-cyclic-nucleotide 2'-phosphodiesterase / 3'-nucleotidase: SSA_0243.
- 3'-AMP => Adenosine. 3'-AMP + H2O <=> Adenosine + Orthophosphate (R01562, EC 3.1.3.6). Catalysed by 2',3'-cyclic-nucleotide 2'-phosphodiesterase / 3'-nucleotidase: SSA_0243.
- 2',3'-Cyclic GMP => Guanosine 3'-phosphate. 2',3'-Cyclic GMP + H2O <=> Guanosine 3'-phosphate (R05135, EC 3.1.4.16). Catalysed by 2',3'-cyclic-nucleotide 2'-phosphodiesterase / 3'-nucleotidase: SSA_0243.
- Guanosine 3'-phosphate => Guanosine. Guanosine 3'-phosphate + H2O <=> Guanosine + Orthophosphate (R02148, EC 3.1.3.6). Catalysed by 2',3'-cyclic-nucleotide 2'-phosphodiesterase / 3'-nucleotidase: SSA_0243.

[Compounds on the reference map, across all species]
ATP; ADP; CO2; Ammonia; AMP; GDP; Glycine; DNA; GTP; RNA; Glyoxylate; 3'-Phosphoadenylyl sulfate; Adenosine 3',5'-bisphosphate; Sulfate; L-Glutamine; ITP; Urea; IDP; D-Ribose 5-phosphate; 5-Phospho-alpha-D-ribose 1-diphosphate; IMP; dATP; GMP; Adenine; Carbamoyl phosphate; dADP; Oxalate; Adenosine; Adenylyl sulfate; Guanine; Hypoxanthine; dGTP; HCO3-; Inosine; ADP-ribose; Deoxyguanosine; dAMP; dGDP; dGMP; Urate; Xanthine; Guanosine; Allantoate; Deoxyadenosine; 3',5'-Cyclic AMP; (S)-Ureidoglycolate; alpha-D-Ribose 1-phosphate; Xanthosine 5'-phosphate; XTP; Oxalureate; 3',5'-Cyclic GMP; Guanosine 3',5'-bis(diphosphate); P1,P4-Bis(5'-adenosyl)tetraphosphate; P1,P4-Bis(5'-guanosyl) tetraphosphate; dIDP; dITP; 3'-AMP; Oxamate; Xanthosine; (S)-Ureidoglycine; (R)(-)-Allantoin; (S)-Allantoin; 2',3'-Cyclic AMP; N-Formiminoglycine; 5-Phosphoribosylamine; Aminoimidazole ribotide; Adenosine tetraphosphate; Inosine 5'-tetraphosphate; N6-(1,2-Dicarboxyethyl)-AMP; 5'-Phosphoribosylglycinamide; 5-Amino-4-imidazolecarboxyamide; 5'-Phosphoribosyl-N-formylglycinamide; P1,P4-Bis(5'-xanthosyl) tetraphosphate; Guanosine 3'-diphosphate 5'-triphosphate; 2-(Formamido)-N1-(5'-phosphoribosyl)acetamidine; 1-(5'-Phosphoribosyl)-5-amino-4-imidazolecarboxamide; 1-(5'-Phosphoribosyl)-5-formamido-4-imidazolecarboxamide; 1-(5-Phospho-D-ribosyl)-5-amino-4-imidazolecarboxylate; 1-(5'-Phosphoribosyl)-5-amino-4-(N-succinocarboxamide)-imidazole; 5-Aminoimidazole; Deoxyinosine; Urate-3-ribonucleoside; 5-Ureido-4-imidazole carboxylate; 5-Amino-4-imidazole carboxylate; Acetyl adenylate; Guanosine 3'-phosphate; 2',3'-Cyclic GMP; Imidazolone; 2'-Deoxyinosine 5'-phosphate; P1,P3-Bis(5'-adenosyl) triphosphate; 5'-Benzoylphosphoadenosine; 5'-Butyrylphosphoinosine; 5-Hydroxyisourate; 5-Hydroxy-2-oxo-4-ureido-2,5-dihydro-1H-imidazole-5-carboxylate; 5-Carboxyamino-1-(5-phospho-D-ribosyl)imidazole; N6-Succino-2-amino-2'-deoxyadenylate; dZMP; dZDP; dZTP; 8-Hydroxyadenine; 2,8-Dihydroxyadenine

[Modules complete in this genome]
- De novo purine biosynthesis, PRPP + glutamine => IMP (M00048)
- PRPP biosynthesis, ribose-5P => PRPP (M00005)

[Related pathways]
- Pentose phosphate pathway; Arginine biosynthesis; Alanine, aspartate and glutamate metabolism; Glycine, serine and threonine metabolism; Histidine metabolism; Glyoxylate and dicarboxylate metabolism; Thiamine metabolism; Riboflavin metabolism; Folate biosynthesis
